Enzyme: Erbb2
Organism: Rattus norvegicus (translated from human by orthology)
Modification: phosphorylation

Substrates and sites (the sources may list a subunit or partner of the modifying enzyme):
1. Cdk1: Tyr15 [SIGNOR; PMID 12049736]; Tyr15 [HPRD, PhosphoSite, REACH, RLIMS-P, SIGNOR, Sparser, phosphoELM; PMID 12049736, 16203655, 19861462, 20144215, 28335434]
2. Ctnnb1: Tyr654 [SIGNOR; PMID 23576562]; Tyr654 [HPRD, PhosphoSite, REACH, SIGNOR, Sparser, phosphoELM; PMID 23576562, 26509276]
3. Egfr: Tyr1068 [HPRD, KEA, PhosphoSite, REACH, phosphoELM; PMID 10635327, 16799092, 17016520, 17389395, 18669648, 18691976, 9363897, 16843263, 18687633]; Tyr1196 [SIGNOR, Sparser; PMID 23027125]
4. Erbb2: Tyr879 [HPRD, PhosphoSite, RLIMS-P, phosphoELM; PMID 21499296]; Tyr1025 [HPRD, KEA, PhosphoSite, SIGNOR; PMID 11500516, 16729043, 1706616]; Tyr1025 [SIGNOR; PMID 1706616]; Tyr1114 [PhosphoSite, RLIMS-P, SIGNOR, Sparser, phosphoELM; PMID 1706616, 18426980, 34025398]; Tyr1114 [SIGNOR; PMID 1706616]; Tyr1141 [HPRD, KEA, PhosphoSite, RLIMS-P, SIGNOR, phosphoELM; PMID 10372802, 11500516, 11940572, 16729043, 1706616, 23027125]; Tyr1141 [PhosphoSite]; Tyr1198 [HPRD, KEA, PhosphoSite, RLIMS-P, SIGNOR, phosphoELM; PMID 11500516, 15156151, 27531070]; Tyr1198 [PhosphoSite, SIGNOR; PMID 15156151]; Tyr1223 [HPRD, KEA, PhosphoSite, SIGNOR, phosphoELM; PMID 11500516, 15695410, 1706616]; Tyr1223 [PhosphoSite, SIGNOR; PMID 1706616]; Tyr1224 [HPRD, KEA, PhosphoSite, RLIMS-P, SIGNOR, phosphoELM; PMID 10372802, 11500516, 15156151, 16729043, 1706616, 25889497]; Tyr1224 [PhosphoSite, SIGNOR; PMID 15156151, 1706616]; Tyr1250 [HPRD, KEA, PhosphoSite, REACH, RLIMS-P, SIGNOR, phosphoELM; PMID 12354693, 1706616, 17389395, 17426253, 11500516, 11940572, 16843263, 17081983, 10585492, 12966413, 19082476, 19094209, 21712485, 24801752, 25892239, 27345410, 27519953, 31752936, 7624146]; Tyr1250 [PhosphoSite, SIGNOR; PMID 1706616]
5. Plxnb1: Tyr1694 [PhosphoSite, REACH, Sparser; PMID 20880496]
6. Ptk2: Tyr397 [SIGNOR; PMID 27638858]; Tyr397 [REACH, SIGNOR, Sparser; PMID 27638858, 31368612]
7. Yap1: Ser94 [PhosphoSite]; Ser112 [PhosphoSite]